Purine nucleoside salvage in Shuttleworthella satelles DSM 14600

Class: Purine metabolism. Proteins placed by automatic annotation (unreviewed entries).

Member: purine-nucleoside phosphorylase (EC 2.4.2.1). Genes: GCWU000342_00539 (C4G988)
  a purine 2'-deoxy-D-ribonucleoside + phosphate = a purine nucleobase + 2-deoxy-alpha-D-ribose 1-phosphate [RHEA:36431]
